Fatty acid biosynthesis in Persephonella hydrogeniphila

Class: Lipid metabolism. Proteins placed by automatic annotation (unreviewed entries).

Member: beta-ketoacyl-[acyl-carrier-protein] synthase III (EC 2.3.1.180). Genes: fabH (SAMN06265182_1628, A0A285NLN5)
  malonyl-[ACP] + acetyl-CoA + H(+) = 3-oxobutanoyl-[ACP] + CO2 + CoA [RHEA:12080]
Member: 3-oxoacyl-[acyl-carrier-protein] reductase (EC 1.1.1.100). Genes: SAMN06265182_0898 (A0A285NGP7)
  a (3R)-hydroxyacyl-[ACP] + NADP(+) = a 3-oxoacyl-[ACP] + NADPH + H(+) [RHEA:17397]
Member: beta-ketoacyl-[acyl-carrier-protein] synthase I (EC 2.3.1.41); beta-ketoacyl-[acyl-carrier-protein] synthase II (EC 2.3.1.179). Genes: SAMN06265182_0896 (A0A285NC31)
  a fatty acyl-[ACP] + malonyl-[ACP] + H(+) = a 3-oxoacyl-[ACP] + holo-[ACP] + CO2 [RHEA:22836]
  (9Z)-hexadecenoyl-[ACP] + malonyl-[ACP] + H(+) = 3-oxo-(11Z)-octadecenoyl-[ACP] + holo-[ACP] + CO2 [RHEA:55040]
Other members. Genes: SAMN06265182_0281 (A0A285N0U8), acpP (SAMN06265182_0897, A0A285NC24)
